Organism: Triticum aestivum
Source: MapMan bin assignment (PLAZA 5.0)

Genes assigned to this bin (6):
LOC100682431, LOC123063719, LOC123141038, LOC123150853, LOC123159617, LOC123182695

MapMan bin: Carbohydrate metabolism > starch metabolism > degradation > phosphorylation > glucan, water dikinase (GWD)
Identifier: 3.2.3.1.1
Parent bin: Carbohydrate metabolism > starch metabolism > degradation > phosphorylation
